One subsystem of Path2Models BMID000000140991, a genome-scale metabolic model of Schistosoma mansoni: 27 reactions and 32 genes.
The model assigns no subsystems; reactions are grouped by the KEGG pathway of their KEGG reaction, so a group may be only a fragment of its pathway. Arrows are two-way because the pipeline did not curate directions.

- UDP + MNXM9264 <=> UDP-N-acetyl-alpha-D-glucosamine(2-) + MNXM9270 in the intracellular. MNXR59991_i (EC 2.4.1.155), encoded by Smp_040510. KEGG R05991.
- H(+) + UDP + N,N'-Diacetylchitobiosyldiphosphodolichol <=> UDP-N-acetyl-alpha-D-glucosamine(2-) + N-Acetyl-D-glucosaminyldiphosphodolichol in the intracellular. UDP-N-acetyl-D-glucosamine:N-acetyl-D-glucosaminyl diphosphodolichol N-acetyl-D-glucosaminyltransferase (EC 2.4.1.141), encoded by Smp_045430_3 or Smp_082710_3. KEGG R04494, R05970.
- UDP-N-acetyl-alpha-D-glucosamine(2-) + Dolichyl phosphate <=> UMP(2-) + N-Acetyl-D-glucosaminyldiphosphodolichol in the intracellular. UDP-N-acetyl-D-glucosamine:dolichyl-phosphate N-acetyl-D-glucosamine phosphotransferase (EC 2.7.8.15), encoded by Smp_051360_1. KEGG R01007, R05969.
- UDP + MNXM4136 <=> UDP-N-acetyl-alpha-D-glucosamine(2-) + MNXM7900 in the intracellular. MNXR59986_i (EC 2.4.1.143), encoded by Smp_089240. KEGG R05985.
- 2 H2O + MNXM9313 <=> 2 D-mannopyranose + MNXM7900 in the intracellular. R05984_c (EC 3.2.1.114), encoded by Smp_143430. KEGG R05984.
- 4 H2O + MNXM6479 <=> 4 D-mannopyranose + MNXM9328 in the intracellular. R05982_c (EC 3.2.1.113), encoded by Smp_018150. KEGG R05982.
- UDP + MNXM9313 <=> UDP-N-acetyl-alpha-D-glucosamine(2-) + MNXM9328 in the intracellular. R05983_c (EC 2.4.1.101), encoded by Smp_026930. KEGG R05983.
- H2O + Dolichyl diphosphate <=> 2 H(+) + Dolichyl phosphate + phosphate in the intracellular. Dolichyl-diphosphate phosphohydrolase (EC 3.6.1.43), encoded by Smp_048270_1. KEGG R01004.
- Dolichyl phosphate + MNXM9336 <=> (alpha-D-Mannosyl)8-beta-D-mannosyl-diacetylchitobiosyldiphosphodolichol + Dolichyl beta-D-glucosyl phosphate in the intracellular. R06262_c (EC 2.4.1.267), encoded by Smp_096910. KEGG R06262.
- Dolichyl phosphate D-mannose + MNXM9273 <=> (alpha-D-Mannosyl)8-beta-D-mannosyl-diacetylchitobiosyldiphosphodolichol + Dolichyl phosphate in the intracellular. R06261_c (EC 2.4.1.261), encoded by Smp_103930_2 or Smp_103930_6. KEGG R06261.
- Dolichyl phosphate + MNXM9273 <=> Dolichyl phosphate D-mannose + MNXM9265 in the intracellular. MNXR36298_i (EC 2.4.1.260), encoded by Smp_161590. KEGG R06260.
- Dolichyl phosphate + MNXM9265 <=> Dolichyl phosphate D-mannose + MNXM9262 in the intracellular. R06259_c (EC 2.4.1.259), encoded by Smp_103930_2 or Smp_103930_6. KEGG R06259.
- Dolichyl phosphate + MNXM9262 <=> Dolichyl phosphate D-mannose + (alpha-D-Mannosyl)4-beta-D-mannosyl-diacetylchitobiosyldiphosphodolichol in the intracellular. R06258_c (EC 2.4.1.258), encoded by Smp_150200. KEGG R06258.
- H(+) + GDP-alpha-D-mannose + Dolichyl phosphate <=> Dolichyl phosphate D-mannose + GDP(2-) in the intracellular. GDPmannose:dolichyl-phosphate O-beta-D-mannosyltransferase (EC 2.4.1.83), encoded by Smp_042790. KEGG R01009.
- GDP-beta-L-fucose(2-) + MNXM4136 <=> GDP(2-) + MNXM9279 in the intracellular. MNXR59989_i (EC 2.4.1.68), encoded by Smp_175120_1 or Smp_175120_2. KEGG R05988.
- GDP-alpha-D-mannose + MNXM9326 <=> GDP(2-) + (alpha-D-Mannosyl)4-beta-D-mannosyl-diacetylchitobiosyldiphosphodolichol in the intracellular. glycosyl transferase family 1 protein (EC 2.4.1.131), encoded by Smp_052330. KEGG R06128.
- GDP(2-) + alpha-D-Mannosyl-beta-D-mannosyl-diacetylchitobiosyldiphosphodolichol <=> beta-D-Mannosyldiacetylchitobiosyldiphosphodolichol + GDP-alpha-D-mannose in the intracellular. GDPmannose:glycolipid 1,3-alpha-D-mannosyltransferase (EC 2.4.1.132), encoded by Smp_177080. KEGG R05002, R05973.
- GDP(2-) + beta-D-Mannosyldiacetylchitobiosyldiphosphodolichol <=> N,N'-Diacetylchitobiosyldiphosphodolichol + GDP-alpha-D-mannose in the intracellular. GDPmannose:chitobiosyldiphosphodolichol beta-D-mannosyltransferase (EC 2.4.1.142), encoded by Smp_005010. KEGG R04502, R05972.
- GDP-alpha-D-mannose + MNXM9296 <=> GDP(2-) + MNXM9326 in the intracellular. GDP-mannose:glycolipid 1,2-alpha-D-mannosyltransferase (EC 2.4.1.131), encoded by Smp_052330. KEGG R06127.
- GDP(2-) + MNXM9296 <=> alpha-D-Mannosyl-beta-D-mannosyl-diacetylchitobiosyldiphosphodolichol + GDP-alpha-D-mannose in the intracellular. GDP-D-mannose:D-Man-alpha-(1->3)-D-Man-beta-(1->4)-D-GlcNAc-beta-(1->4)-D-GlcNAc-diphosphodolichol alpha-6-mannosyltransferase (EC 2.4.1.257), encoded by Smp_177080. KEGG R06238.
- UDP + Dolichyl beta-D-glucosyl phosphate <=> UDP-D-glucose(2-) + Dolichyl phosphate in the intracellular. UDPglucose:dolichyl-phosphate beta-D-glucosyltransferase (EC 2.4.1.117), encoded by Smp_032780. KEGG R01005.
- Dolichyl phosphate + MNXM9258 <=> Dolichyl beta-D-glucosyl phosphate + MNXM9336 in the intracellular. R06263_c (EC 2.4.1.265), encoded by Smp_151520. KEGG R06263.
- H2O + Dolichyl beta-D-glucosyl phosphate <=> H(+) + D-glucopyranose + Dolichyl phosphate in the intracellular. Dolichyl-beta-D-glucosyl-phosphate dolichylphosphohydrolase (EC 3.1.4.48), encoded by Smp_032780. KEGG R01006.
- H2O + MNXM9298 <=> D-glucopyranose + MNXM9295 in the intracellular. MNXR16404_i (EC 3.2.1.84), encoded by Smp_018760. KEGG R05980.
- H2O + MNXM9295 <=> D-glucopyranose + MNXM6479 in the intracellular. MNXR16405_i (EC 3.2.1.84), encoded by Smp_018760. KEGG R05981.
- H2O + MNXM9288 <=> D-glucopyranose + MNXM9298 in the intracellular. MNXR16403_i (EC 3.2.1.106), encoded by Smp_024580_1 or Smp_024580_2. KEGG R05979.
- Dolichyl diphosphate + MNXM9288 <=> Protein asparagine + MNXM9308 in the intracellular. R05976_c (EC 2.4.99.18), encoded by Smp_075860_2 or Smp_158600 or Smp_020770 or Smp_035470 or Smp_055200 or Smp_105680_1 or Smp_144800. KEGG R05976.

Subsystem: N-Glycan biosynthesis